Valine, leucine and isoleucine biosynthesis - Chryseobacterium camelliae
KEGG pathway ccab00290
Organism: Chryseobacterium camelliae (Prokaryotes > Bacteria > Bacteroidota > Chryseobacterium)
Projected from a reference pathway through KEGG orthologs, so not all of it need apply to this organism.
Class: Metabolism > Amino acid metabolism

## Reactions
- 3-Methyl-2-oxobutanoic acid => L-Valine. L-Valine + 2-Oxoglutarate <=> 3-Methyl-2-oxobutanoic acid + L-Glutamate (R01214, EC 2.6.1.42). Catalysed by branched-chain amino acid aminotransferase: PFY12_00910.
- (S)-3-Methyl-2-oxopentanoic acid => L-Isoleucine. L-Isoleucine + 2-Oxoglutarate <=> (S)-3-Methyl-2-oxopentanoic acid + L-Glutamate (R02199, EC 2.6.1.42). Catalysed by branched-chain amino acid aminotransferase: PFY12_00910.
- L-Leucine <=> 4-Methyl-2-oxopentanoate. L-Leucine + 2-Oxoglutarate <=> 4-Methyl-2-oxopentanoate + L-Glutamate (R01090, EC 2.6.1.42). Catalysed by branched-chain amino acid aminotransferase: PFY12_00910.
